Protoporphyrin-IX biosynthesis in Haliangium ochraceum DSM 14365

Class: Porphyrin-containing compound metabolism. Proteins placed by automatic annotation (unreviewed entries).

Sub-pathway: 5-aminolevulinate from L-glutamyl-tRNA(Glu)
Step 1 of 2: glutamyl-tRNA reductase (EC 1.2.1.70). Genes: hemA (Hoch_6799, D0LUE0)
  (S)-4-amino-5-oxopentanoate + tRNA(Glu) + NADP(+) = L-glutamyl-tRNA(Glu) + NADPH + H(+) [RHEA:12344]
Step 2 of 2: glutamate-1-semialdehyde 2,1-aminomutase (EC 5.4.3.8). Genes: hemL (Hoch_4475, D0LNR3)
  (S)-4-amino-5-oxopentanoate = 5-aminolevulinate [RHEA:14265]

Sub-pathway: coproporphyrinogen-III from 5-aminolevulinate
Step 1 of 4: porphobilinogen synthase (EC 4.2.1.24). Genes: Hoch_3924 (D0LI44)
  2 5-aminolevulinate = porphobilinogen + 2 H2O + H(+) [RHEA:24064]
Step 2 of 4: hydroxymethylbilane synthase (EC 2.5.1.61). Genes: hemC (Hoch_6800, D0LUE1)
  4 porphobilinogen + H2O = hydroxymethylbilane + 4 NH4(+) [RHEA:13185]
Step 4 of 4: uroporphyrinogen decarboxylase (EC 4.1.1.37). Genes: hemE (Hoch_5896, D0LIL5)
  uroporphyrinogen III + 4 H(+) = coproporphyrinogen III + 4 CO2 [RHEA:19865]

Sub-pathway: protoporphyrin-IX from protoporphyrinogen-IX
Step 1 of 1. Genes: Hoch_0384 (D0LIZ6), Hoch_5410 (D0LYM8)
  protoporphyrinogen IX + 3 A = protoporphyrin IX + 3 AH2 [RHEA:62000]
